Protein modification > cysteine disulfide formation > endoplasmic reticulum > protein disulfide isomerase (PDI-S)
Zoysia japonica ssp. nagirizaki, MapMan bin assignment (PLAZA 5.0)

Identifier: 18.12.1.6
Parent bin: Protein modification > cysteine disulfide formation > endoplasmic reticulum

Genes assigned to this bin (2):
- Zjn_sc00024.1.g01190.1.sm.mkhc
- Zjn_sc00139.1.g00340.1.sm.mkhc
